Organism: Wohlfahrtiimonas chitiniclastica BM-Y, genome GCF_030062115.1 (Gammaproteobacteria); 2 of 5 orthologous groups of one pathway present.

- Apt, Adenine/guanine phosphoribosyltransferases (COG0503; EC 2.4.2.7): PE074_RS04735 (WP_008315700.1, 158 aa), PE074_RS08135 (WP_008314874.1, 170 aa)
- HptA, Hypoxanthine-guanine phosphoribosyltransferase (COG0634; EC 2.4.2.8): PE074_RS03355 (WP_063455494.1, 184 aa)
Not found in this genome: DeoD (COG0813), XapA (COG0005), Hpt1 (COG2236)

Pathway or system: Purine salvage.
